AGORA2 Klebsiella pneumoniae ERR2221116: Glycerophospholipid metabolism (part 2 of 2)
Organism: Klebsiella pneumoniae ERR2221116
191 reactions and 30 genes.
Reactions are grouped by the subsystem they have in other AGORA2 strains.

100. anteisoheptadecanoyl-1-acylglycerol-3-phosphate O-acyltransferase (ACOAAGPATAI17), EC 2.3.1.51
   1-anteisoheptadecanoyl-sn-glycerol 3-phosphate (14-methyl-hexadecanoyl, anteiso-C17) + fa12coa,Anteiso-C17:0 CoA Anteisoheptadecanoyl-CoA → CoA + 1,2-dianteisoheptadecanoyl-sn-glycerol 3-phosphate (14-methyl-hexadecanoyl, anteiso-C17)  (cytoplasm)
   Genes: ERR2221116.contigs.RAST.CDS.4306

101. anteisoheptadecanoyl-phosphatidate cytidylyltransferase (DASYNAI17), EC 2.7.7.41
   CTP + H+ + 1,2-dianteisoheptadecanoyl-sn-glycerol 3-phosphate (14-methyl-hexadecanoyl, anteiso-C17) → CDP-1,2-dianteisoheptadecanoylglycerol (14-methyl-hexadecanoyl, anteiso-C17) + Diphosphate  (cytoplasm)
   Genes: ERR2221116.contigs.RAST.CDS.3015

102. anteisoheptadecanoyl-CDPdiacylglycerolsn-glycerol-3-phosphate 3-phosphatidyltransferase (PGSAAI17), EC 2.7.8.5
   CDP-1,2-dianteisoheptadecanoylglycerol (14-methyl-hexadecanoyl, anteiso-C17) + Glycerol 3-phosphate → CMP + H+ + Phosphatidylglycerophosphate (14-methyl-hexadecanoyl, anteiso-C17)  (cytoplasm)
   Genes: ERR2221116.contigs.RAST.CDS.778

103. anteisoheptadecanoyl-Phosphatidylglycerophosphate phosphohydrolase (PGPPAI17), EC 3.1.3.27
   H2O + Phosphatidylglycerophosphate (14-methyl-hexadecanoyl, anteiso-C17) → Phosphatidylglycerol (14-methyl-hexadecanoyl, anteiso-C17) + phosphate  (cytoplasm)
   Genes: ERR2221116.contigs.RAST.CDS.2047 or ERR2221116.contigs.RAST.CDS.2271

104. anteisoheptadecanoyl-CDPdiacylglycerol-serine O-phosphatidyltransferase (PSSAAI17), EC 2.7.8.8
   CDP-1,2-dianteisoheptadecanoylglycerol (14-methyl-hexadecanoyl, anteiso-C17) + L-serine → CMP + H+ + Phosphatidylserine (14-methyl-hexadecanoyl, anteiso-C17)  (cytoplasm)
   Genes: ERR2221116.contigs.RAST.CDS.2435

105. anteisoheptadecanoyl-phosphatidylserine decarboxylase (PSDAI17), EC 4.1.1.65
   H+ + Phosphatidylserine (14-methyl-hexadecanoyl, anteiso-C17) → CO2 + Phosphatidylethanolamine (14-methyl-hexadecanoyl, anteiso-C17)  (cytoplasm)
   Genes: ERR2221116.contigs.RAST.CDS.4796

106. isotetradecanoyl-glycerol-3-phosphate O-acyltransferase (G3PATI14), EC 2.3.1.15
   Glycerol 3-phosphate + H+ + fa1coa,Iso-C14:0 CoA Isotetradecanoyl-CoA → 1-isotetradecanoyl-sn-glycerol 3-phosphate (12-methyl-tridecanoyl, iso-C14) + CoA  (cytoplasm)
   Genes: ERR2221116.contigs.RAST.CDS.2884 or (ERR2221116.contigs.RAST.CDS.4335 and ERR2221116.contigs.RAST.CDS.960)

107. isotetradecanoyl-1-acylglycerol-3-phosphate O-acyltransferase (ACOAAGPATI14), EC 2.3.1.51
   1-isotetradecanoyl-sn-glycerol 3-phosphate (12-methyl-tridecanoyl, iso-C14) + fa1coa,Iso-C14:0 CoA Isotetradecanoyl-CoA → CoA + H+ + 1,2-diisotetradecanoyl-sn-glycerol 3-phosphate (12-methyl-tridecanoyl, iso-C14)  (cytoplasm)
   Genes: ERR2221116.contigs.RAST.CDS.4306

108. isotetradecanoyl-phosphatidate cytidylyltransferase (DASYNI14), EC 2.7.7.41
   CTP + H+ + 1,2-diisotetradecanoyl-sn-glycerol 3-phosphate (12-methyl-tridecanoyl, iso-C14) → CDP-1,2-diisotetradecanoylglycerol (12-methyl-tridecanoyl, iso-C14) + Diphosphate  (cytoplasm)
   Genes: ERR2221116.contigs.RAST.CDS.3015

109. isotetradecanoyl-CDPdiacylglycerolsn-glycerol-3-phosphate 3-phosphatidyltransferase (PGSAI14), EC 2.7.8.5
   CDP-1,2-diisotetradecanoylglycerol (12-methyl-tridecanoyl, iso-C14) + Glycerol 3-phosphate → CMP + H+ + Phosphatidylglycerophosphate (12-methyltridecanoyl, iso-C14)  (cytoplasm)
   Genes: ERR2221116.contigs.RAST.CDS.778

110. isotetradecanoyl-Phosphatidylglycerophosphate phosphohydrolase (PGPPI14), EC 3.1.3.27
   H2O + Phosphatidylglycerophosphate (12-methyltridecanoyl, iso-C14) → Phosphatidylglycerol (12-methyltridecanoyl, iso-C14) + phosphate  (cytoplasm)
   Genes: ERR2221116.contigs.RAST.CDS.2047 or ERR2221116.contigs.RAST.CDS.2271

111. isotetradecanoyl-CDPdiacylglycerol-serine O-phosphatidyltransferase (PSSAI14), EC 2.7.8.8
   CDP-1,2-diisotetradecanoylglycerol (12-methyl-tridecanoyl, iso-C14) + L-serine → CMP + H+ + Phosphatidylserine (12-methyl-tridecanoyl, iso-C14)  (cytoplasm)
   Genes: ERR2221116.contigs.RAST.CDS.2435

112. isotetradecanoyl-phosphatidylserine decarboxylase (PSDI14), EC 4.1.1.65
   H+ + Phosphatidylserine (12-methyl-tridecanoyl, iso-C14) → CO2 + Phosphatidylethanolamine (12-methyl-tridecanoyl, iso-C14)  (cytoplasm)
   Genes: ERR2221116.contigs.RAST.CDS.4796

113. isopentadecanoyl-glycerol-3-phosphate O-acyltransferase (G3PATI15), EC 2.3.1.15
   Glycerol 3-phosphate + H+ + fa3coa,Iso-C15:0 CoA Isopentadecanoyl-CoA → 1-isopentadecanoyl-sn-glycerol 3-phosphate (13-methyl-tetradecanoyl, iso-C15) + CoA  (cytoplasm)
   Genes: ERR2221116.contigs.RAST.CDS.2884 or (ERR2221116.contigs.RAST.CDS.960 and ERR2221116.contigs.RAST.CDS.4335)

114. isopentadecanoyl-1-acylglycerol-3-phosphate O-acyltransferase (ACOAAGPATI15), EC 2.3.1.51
   1-isopentadecanoyl-sn-glycerol 3-phosphate (13-methyl-tetradecanoyl, iso-C15) + fa3coa,Iso-C15:0 CoA Isopentadecanoyl-CoA → CoA + H+ + 1,2-diisopentadecanoyl-sn-glycerol 3-phosphate (13-methyl-tetradecanoyl, iso-C15)  (cytoplasm)
   Genes: ERR2221116.contigs.RAST.CDS.4306

115. isopentadecanoyl-phosphatidate cytidylyltransferase (DASYNI15), EC 2.7.7.41
   CTP + H+ + 1,2-diisopentadecanoyl-sn-glycerol 3-phosphate (13-methyl-tetradecanoyl, iso-C15) → CDP-1,2-diisopentadecanoylglycerol (13-methyl-tetradecanoyl, iso-C15) + Diphosphate  (cytoplasm)
   Genes: ERR2221116.contigs.RAST.CDS.3015

116. isopentadecanoyl-CDPdiacylglycerolsn-glycerol-3-phosphate 3-phosphatidyltransferase (PGSAI15), EC 2.7.8.5
   CDP-1,2-diisopentadecanoylglycerol (13-methyl-tetradecanoyl, iso-C15) + Glycerol 3-phosphate → CMP + H+ + Phosphatidylglycerophosphate (13-methyltetradecanoyl, iso-C15)  (cytoplasm)
   Genes: ERR2221116.contigs.RAST.CDS.778

117. isopentadecanoyl-Phosphatidylglycerophosphate phosphohydrolase (PGPPI15), EC 3.1.3.27
   H2O + Phosphatidylglycerophosphate (13-methyltetradecanoyl, iso-C15) → Phosphatidylglycerol (13-methyltetradecanoyl, iso-C15) + phosphate  (cytoplasm)
   Genes: ERR2221116.contigs.RAST.CDS.2047 or ERR2221116.contigs.RAST.CDS.2271

118. isopentadecanoyl-CDPdiacylglycerol-serine O-phosphatidyltransferase (PSSAI15), EC 2.7.8.8
   CDP-1,2-diisopentadecanoylglycerol (13-methyl-tetradecanoyl, iso-C15) + L-serine → CMP + H+ + Phosphatidylserine (13-methyl-tetradecanoyl, iso-C15)  (cytoplasm)
   Genes: ERR2221116.contigs.RAST.CDS.2435

119. isopentadecanoyl-phosphatidylserine decarboxylase (PSDI15), EC 4.1.1.65
   H+ + Phosphatidylserine (13-methyl-tetradecanoyl, iso-C15) → CO2 + Phosphatidylethanolamine (13-methyl-tetradecanoyl, iso-C15)  (cytoplasm)
   Genes: ERR2221116.contigs.RAST.CDS.4796

120. isohexadecanoyl-glycerol-3-phosphate O-acyltransferase (G3PATI16), EC 2.3.1.15
   Glycerol 3-phosphate + H+ + fa6coa,Iso-C16:0 CoA Isohexadecanoyl-CoA → 1-isohexadecanoyl-sn-glycerol 3-phosphate (14-methyl-pentadecanoyl, iso-C16) + CoA  (cytoplasm)
   Genes: ERR2221116.contigs.RAST.CDS.2884 or (ERR2221116.contigs.RAST.CDS.960 and ERR2221116.contigs.RAST.CDS.4335)

121. isohexadecanoyl-1-acylglycerol-3-phosphate O-acyltransferase (ACOAAGPATI16), EC 2.3.1.51
   1-isohexadecanoyl-sn-glycerol 3-phosphate (14-methyl-pentadecanoyl, iso-C16) + fa6coa,Iso-C16:0 CoA Isohexadecanoyl-CoA → CoA + H+ + 1,2-diisohexadecanoyl-sn-glycerol 3-phosphate (14-methyl-pentadecanoyl, iso-C16)  (cytoplasm)
   Genes: ERR2221116.contigs.RAST.CDS.4306

122. isohexadecanoyl-phosphatidate cytidylyltransferase (DASYNI16), EC 2.7.7.41
   CTP + H+ + 1,2-diisohexadecanoyl-sn-glycerol 3-phosphate (14-methyl-pentadecanoyl, iso-C16) → CDP-1,2-diisohexadecanoylglycerol (14-methyl-pentadecanoyl, iso-C16) + Diphosphate  (cytoplasm)
   Genes: ERR2221116.contigs.RAST.CDS.3015

123. isohexadecanoyl-CDPdiacylglycerolsn-glycerol-3-phosphate 3-phosphatidyltransferase (PGSAI16), EC 2.7.8.5
   CDP-1,2-diisohexadecanoylglycerol (14-methyl-pentadecanoyl, iso-C16) + Glycerol 3-phosphate → CMP + H+ + Phosphatidylglycerophosphate (14-methylpentadecanoyl, iso-C16)  (cytoplasm)
   Genes: ERR2221116.contigs.RAST.CDS.778

124. isohexadecanoyl-Phosphatidylglycerophosphate phosphohydrolase (PGPPI16), EC 3.1.3.27
   H2O + Phosphatidylglycerophosphate (14-methylpentadecanoyl, iso-C16) → Phosphatidylglycerol (14-methylpentadecanoyl, iso-C16) + phosphate  (cytoplasm)
   Genes: ERR2221116.contigs.RAST.CDS.2047 or ERR2221116.contigs.RAST.CDS.2271

125. isohexadecanoyl-CDPdiacylglycerol-serine O-phosphatidyltransferase (PSSAI16), EC 2.7.8.8
   CDP-1,2-diisohexadecanoylglycerol (14-methyl-pentadecanoyl, iso-C16) + L-serine → CMP + H+ + Phosphatidylserine (14-methyl-pentadecanoyl, iso-C16)  (cytoplasm)
   Genes: ERR2221116.contigs.RAST.CDS.2435

126. isohexadecanoyl-phosphatidylserine decarboxylase (PSDI16), EC 4.1.1.65
   H+ + Phosphatidylserine (14-methyl-pentadecanoyl, iso-C16) → CO2 + Phosphatidylethanolamine (14-methyl-pentadecanoyl, iso-C16)  (cytoplasm)
   Genes: ERR2221116.contigs.RAST.CDS.4796

127. isoheptadecanoyl-glycerol-3-phosphate O-acyltransferase (G3PATI17), EC 2.3.1.15
   Glycerol 3-phosphate + fa11coa, Iso-C17:0 CoA Isoheptadecanoyl-CoA → 1-isoheptadecanoyl-sn-glycerol 3-phosphate (15-methyl-hexadecanoyl, iso-C17) + CoA  (cytoplasm)
   Genes: ERR2221116.contigs.RAST.CDS.2884 or (ERR2221116.contigs.RAST.CDS.4335 and ERR2221116.contigs.RAST.CDS.960)

128. isoheptadecanoyl-1-acylglycerol-3-phosphate O-acyltransferase (ACOAAGPATI17), EC 2.3.1.51
   1-isoheptadecanoyl-sn-glycerol 3-phosphate (15-methyl-hexadecanoyl, iso-C17) + fa11coa, Iso-C17:0 CoA Isoheptadecanoyl-CoA → CoA + 1,2-diisoheptadecanoyl-sn-glycerol 3-phosphate (15-methyl-hexadecanoyl, iso-C17)  (cytoplasm)
   Genes: ERR2221116.contigs.RAST.CDS.4306

129. isoheptadecanoyl-phosphatidate cytidylyltransferase (DASYNI17), EC 2.7.7.41
   CTP + H+ + 1,2-diisoheptadecanoyl-sn-glycerol 3-phosphate (15-methyl-hexadecanoyl, iso-C17) → CDP-1,2-diisoheptadecanoylglycerol (15-methyl-hexadecanoyl, iso-C17) + Diphosphate  (cytoplasm)
   Genes: ERR2221116.contigs.RAST.CDS.3015

130. isoheptadecanoyl-CDPdiacylglycerolsn-glycerol-3-phosphate 3-phosphatidyltransferase (PGSAI17), EC 2.7.8.5
   CDP-1,2-diisoheptadecanoylglycerol (15-methyl-hexadecanoyl, iso-C17) + Glycerol 3-phosphate → CMP + H+ + Phosphatidylglycerophosphate (15-methyl-hexadecanoyl, iso-C17)  (cytoplasm)
   Genes: ERR2221116.contigs.RAST.CDS.778

131. isoheptadecanoyl-Phosphatidylglycerophosphate phosphohydrolase (PGPPI17), EC 3.1.3.27
   H2O + Phosphatidylglycerophosphate (15-methyl-hexadecanoyl, iso-C17) → Phosphatidylglycerol (15-methyl-hexadecanoyl, iso-C17) + phosphate  (cytoplasm)
   Genes: ERR2221116.contigs.RAST.CDS.2047 or ERR2221116.contigs.RAST.CDS.2271

132. isoheptadecanoyl-CDPdiacylglycerol-serine O-phosphatidyltransferase (PSSAI17), EC 2.7.8.8
   CDP-1,2-diisoheptadecanoylglycerol (15-methyl-hexadecanoyl, iso-C17) + L-serine → CMP + H+ + Phosphatidylserine (15-methyl-hexadecanoyl, iso-C17)  (cytoplasm)
   Genes: ERR2221116.contigs.RAST.CDS.2435

133. isoheptadecanoyl-phosphatidylserine decarboxylase (PSDI17), EC 4.1.1.65
   H+ + Phosphatidylserine (15-methyl-hexadecanoyl, iso-C17) → CO2 + Phosphatidylethanolamine (15-methyl-hexadecanoyl, iso-C17)  (cytoplasm)
   Genes: ERR2221116.contigs.RAST.CDS.4796

134. glycerol-3-phosphate dehydrogenase (NADP) (G3PD2), EC 1.1.1.94
   Glycerol 3-phosphate + NADP+ → Dihydroxyacetone phosphate + H+ + NADPH  (cytoplasm)
   Genes: ERR2221116.contigs.RAST.CDS.1050

135. glycerol-3-phosphate dehydrogenase (ubiquinone-8) (G3PD5), EC 1.1.99.5
   Glycerol 3-phosphate + Ubiquinone-8 → Dihydroxyacetone phosphate + Ubiquinol-8  (cytoplasm)
   Genes: ERR2221116.contigs.RAST.CDS.1885 or (ERR2221116.contigs.RAST.CDS.4059 and ERR2221116.contigs.RAST.CDS.4060)

136. glycerol-3-phosphate dehydrogenase (menaquinone-8) (G3PD6), EC 1.1.99.5
   Glycerol 3-phosphate + Menaquinone 8 → Dihydroxyacetone phosphate + Menaquinol 8  (cytoplasm)
   Genes: ERR2221116.contigs.RAST.CDS.1885 or (ERR2221116.contigs.RAST.CDS.4060 and ERR2221116.contigs.RAST.CDS.4059)

137. glycerol-3-phosphate dehydrogenase (demethylmenaquinone-8) (G3PD7), EC 1.1.99.5
   2-Demethylmenaquinone 8 + Glycerol 3-phosphate → 2-Demethylmenaquinol 8 + Dihydroxyacetone phosphate  (cytoplasm)
   Genes: ERR2221116.contigs.RAST.CDS.1885 or (ERR2221116.contigs.RAST.CDS.4059 and ERR2221116.contigs.RAST.CDS.4060)

138. glycerol 3 phosphate dehydrogenase FAD irreversible (G3PD8i)
   FAD + Glycerol 3-phosphate → Dihydroxyacetone phosphate + FADH2  (cytoplasm)
   Genes: ERR2221116.contigs.RAST.CDS.4059 or ERR2221116.contigs.RAST.CDS.1885 or ERR2221116.contigs.RAST.CDS.4060

139. Phosphatidylserine syntase (n-C14:0) (PSSA140), EC 2.7.8.8
   CDP-1,2-ditetradecanoylglycerol + L-serine → CMP + H+ + phosphatidylserine (ditetradecanoyl, n-C14:0)  (cytoplasm)
   Genes: ERR2221116.contigs.RAST.CDS.2435

140. Phosphatidylserine decarboxylase (n-C14:0) (PSD140), EC 4.1.1.65
   H+ + phosphatidylserine (ditetradecanoyl, n-C14:0) → CO2 + phosphatidylethanolamine (ditetradecanoyl, n-C14:0)  (cytoplasm)
   Genes: ERR2221116.contigs.RAST.CDS.4796

141. diacylglycerol kinase (n-C12:0) (DAGK120), EC 2.7.1.107
   1,2-Diacyl-sn-glycerol (didodecanoyl, n-C12:0) + ATP → ADP + H+ + 1,2-didodecanoyl-sn-glycerol 3-phosphate  (cytoplasm)
   Genes: ERR2221116.contigs.RAST.CDS.2885

142. diacylglycerol kinase (n-C14:0) (DAGK140), EC 2.7.1.107
   1,2-Diacyl-sn-glycerol (ditetradecanoyl, n-C14:0) + ATP → ADP + H+ + 1,2-ditetradecanoyl-sn-glycerol 3-phosphate  (cytoplasm)
   Genes: ERR2221116.contigs.RAST.CDS.2885

143. diacylglycerol kinase (n-C14:1) (DAGK141), EC 2.7.1.107
   1,2-Diacyl-sn-glycerol (ditetradec-7-enoyl, n-C14:1) + ATP → ADP + H+ + 1,2-ditetradec-7-enoyl-sn-glycerol 3-phosphate  (cytoplasm)
   Genes: ERR2221116.contigs.RAST.CDS.2885

144. diacylglycerol kinase (n-C16:0) (DAGK160), EC 2.7.1.107
   1,2-Diacyl-sn-glycerol (dihexadecanoyl, n-C16:0) + ATP → ADP + H+ + 1,2-dihexadecanoyl-sn-glycerol 3-phosphate  (cytoplasm)
   Genes: ERR2221116.contigs.RAST.CDS.2885

145. diacylglycerol kinase (n-C16:1) (DAGK161), EC 2.7.1.107
   1,2-Diacyl-sn-glycerol (dihexadec-9-enoyl, n-C16:1) + ATP → ADP + H+ + 1,2-dihexadec-9-enoyl-sn-glycerol 3-phosphate  (cytoplasm)
   Genes: ERR2221116.contigs.RAST.CDS.2885

146. diacylglycerol kinase (n-C18:0) (DAGK180), EC 2.7.1.107
   1,2-Diacyl-sn-glycerol (dioctadecanoyl, n-C18:0) + ATP → ADP + H+ + 1,2-dioctadecanoyl-sn-glycerol 3-phosphate  (cytoplasm)
   Genes: ERR2221116.contigs.RAST.CDS.2885

147. diacylglycerol kinase (n-C18:1) (DAGK181), EC 2.7.1.107
   1,2-Diacyl-sn-glycerol (dioctadec-11-enoyl, n-C18:1) + ATP → ADP + H+ + 1,2-dioctadec-11-enoyl-sn-glycerol 3-phosphate  (cytoplasm)
   Genes: ERR2221116.contigs.RAST.CDS.2885

148. Glycerophosphodiester Phosphodiesterase (Glycerophosphocholine) (GPDDA1), EC 3.1.4.2, 3.1.4.46
   sn-Glycero-3-phosphocholine + H2O → Choline + Glycerol 3-phosphate + H+  (cytoplasm)
   Genes: ERR2221116.contigs.RAST.CDS.3294 or ERR2221116.contigs.RAST.CDS.1866 or ERR2221116.contigs.RAST.CDS.4062

149. anteisoheptadecanoyl-Diacylglycerol kinase (IAHDGK), EC 2.7.1.107
   1,2-Dianteisoheptadecanoyl-sn-glycerol + ATP → ADP + H+ + 1,2-dianteisoheptadecanoyl-sn-glycerol 3-phosphate (14-methyl-hexadecanoyl, anteiso-C17)  (cytoplasm)
   Genes: ERR2221116.contigs.RAST.CDS.2885

150. anteisopentadecanoyl-Diacylglycerol kinase (IAPDGK), EC 2.7.1.107
   1,2-Dianteisopentadecanoyl-sn-glycerol + ATP → ADP + H+ + 1,2-dianteisopentadecanoyl-sn-glycerol 3-phosphate (12-methyl-tetradecanoyl, anteiso-C15)  (cytoplasm)
   Genes: ERR2221116.contigs.RAST.CDS.2885

151. isoheptadecanoyl-Diacylglycerol kinase (IHDGK), EC 2.7.1.107
   1,2-Diisoheptadecanoyl-sn-glycerol + ATP → ADP + H+ + 1,2-diisoheptadecanoyl-sn-glycerol 3-phosphate (15-methyl-hexadecanoyl, iso-C17)  (cytoplasm)
   Genes: ERR2221116.contigs.RAST.CDS.2885

152. isohexadecanoyl-Diacylglycerol kinase (IHXDGK), EC 2.7.1.107
   1,2-Diisohexadecanoyl-sn-glycerol + ATP → ADP + H+ + 1,2-diisohexadecanoyl-sn-glycerol 3-phosphate (14-methyl-pentadecanoyl, iso-C16)  (cytoplasm)
   Genes: ERR2221116.contigs.RAST.CDS.2885

153. isopentadecanoyl-Diacylglycerol kinase (IPDGK), EC 2.7.1.107
   1,2-Diisopentadecanoyl-sn-glycerol + ATP → ADP + H+ + 1,2-diisopentadecanoyl-sn-glycerol 3-phosphate (13-methyl-tetradecanoyl, iso-C15)  (cytoplasm)
   Genes: ERR2221116.contigs.RAST.CDS.2885

154. isotetradecanoyl-Diacylglycerol kinase (ITDGK), EC 2.7.1.107
   1,2-Diisotetradecanoyl-sn-glycerol + ATP → ADP + H+ + 1,2-diisotetradecanoyl-sn-glycerol 3-phosphate (12-methyl-tridecanoyl, iso-C14)  (cytoplasm)
   Genes: ERR2221116.contigs.RAST.CDS.2885

155. Lysophospholipase L1 (2-acylglycerophosphoethanolamine, n-C12:0) (LPLIPAL1E120), EC 3.1.1.5
   1-Acyl-sn-glycero-3-phosphoethanolamine (n-C12:0) + H2O → laurate + sn-Glycero-3-phosphoethanolamine + H+  (cytoplasm)
   Genes: ERR2221116.contigs.RAST.CDS.273

156. Glycerophosphodiester phosphodiesterase (Glycerophosphoethanolamine) (GPDDA2), EC 3.1.4.46
   sn-Glycero-3-phosphoethanolamine + H2O → Ethanolamine + Glycerol 3-phosphate + H+  (cytoplasm)
   Genes: ERR2221116.contigs.RAST.CDS.1866 or ERR2221116.contigs.RAST.CDS.3294 or ERR2221116.contigs.RAST.CDS.4062

157. Lysophospholipase L1 (2-acylglycerophosphoethanolamine, n-C14:0) (LPLIPAL1E140), EC 3.1.1.5
   1-Acyl-sn-glycero-3-phosphoethanolamine (n-C14:0) + H2O → sn-Glycero-3-phosphoethanolamine + H+ + tetradecanoate (n-C14:0)  (cytoplasm)
   Genes: ERR2221116.contigs.RAST.CDS.273

158. Lysophospholipase L1 (2-acylglycerophosphoethanolamine, n-C14:1) (LPLIPAL1E141), EC 3.1.1.5
   1-Acyl-sn-glycero-3-phosphoethanolamine (n-C14:1) + H2O → sn-Glycero-3-phosphoethanolamine + H+ + tetradecenoate (n-C14:1)  (cytoplasm)
   Genes: ERR2221116.contigs.RAST.CDS.273

159. Lysophospholipase L1 (2-acylglycerophosphoethanolamine, n-C16:0) (LPLIPAL1E160), EC 3.1.1.5
   1-Acyl-sn-glycero-3-phosphoethanolamine (n-C16:0) + H2O → sn-Glycero-3-phosphoethanolamine + H+ + Hexadecanoate (n-C16:0)  (cytoplasm)
   Genes: ERR2221116.contigs.RAST.CDS.273

160. Lysophospholipase L1 (2-acylglycerophosphoethanolamine, n-C16:1) (LPLIPAL1E161), EC 3.1.1.5
   1-Acyl-sn-glycero-3-phosphoethanolamine (n-C16:1) + H2O → sn-Glycero-3-phosphoethanolamine + H+ + Hexadecenoate (n-C16:1)  (cytoplasm)
   Genes: ERR2221116.contigs.RAST.CDS.273

161. Lysophospholipase L1 (2-acylglycerophosphoethanolamine, n-C18:0) (LPLIPAL1E180), EC 3.1.1.5
   1-Acyl-sn-glycero-3-phosphoethanolamine (n-C18:0) + H2O → sn-Glycero-3-phosphoethanolamine + H+ + octadecanoate (n-C18:0)  (cytoplasm)
   Genes: ERR2221116.contigs.RAST.CDS.273

162. Lysophospholipase L1 (2-acylglycerophosphoethanolamine, n-C18:1) (LPLIPAL1E181), EC 3.1.1.5
   1-Acyl-sn-glycero-3-phosphoethanolamine (n-C18:1) + H2O → sn-Glycero-3-phosphoethanolamine + H+ + octadecenoate (n-C18:1)  (cytoplasm)
   Genes: ERR2221116.contigs.RAST.CDS.273

163. Lysophospholipase L1 (2-acylglycerophosphoglycerol, n-C12:0) (LPLIPAL1G120), EC 3.1.1.5
   1-Acyl-sn-glycero-3-phosphoglycerol (n-C12:0) + H2O → laurate + Glycerophosphoglycerol + H+  (cytoplasm)
   Genes: ERR2221116.contigs.RAST.CDS.273

164. Glycerophosphodiester phosphodiesterase (Glycerophosphoglycerol) (GPDDA4), EC 3.1.4.46
   Glycerophosphoglycerol + H2O → Glycerol 3-phosphate + Glycerol + H+  (cytoplasm)
   Genes: ERR2221116.contigs.RAST.CDS.1866 or ERR2221116.contigs.RAST.CDS.3294 or ERR2221116.contigs.RAST.CDS.4062

165. Lysophospholipase L1 (2-acylglycerophosphoglycerol, n-C14:0) (LPLIPAL1G140), EC 3.1.1.5
   1-Acyl-sn-glycero-3-phosphoglycerol (n-C14:0) + H2O → Glycerophosphoglycerol + H+ + tetradecanoate (n-C14:0)  (cytoplasm)
   Genes: ERR2221116.contigs.RAST.CDS.273

166. Lysophospholipase L1 (2-acylglycerophosphoglycerol, n-C14:1) (LPLIPAL1G141), EC 3.1.1.5
   1-Acyl-sn-glycero-3-phosphoglycerol (n-C14:1) + H2O → Glycerophosphoglycerol + H+ + tetradecenoate (n-C14:1)  (cytoplasm)
   Genes: ERR2221116.contigs.RAST.CDS.273

167. Lysophospholipase L1 (2-acylglycerophosphoglycerol, n-C16:0) (LPLIPAL1G160), EC 3.1.1.5
   1-Acyl-sn-glycero-3-phosphoglycerol (n-C16:0) + H2O → Glycerophosphoglycerol + H+ + Hexadecanoate (n-C16:0)  (cytoplasm)
   Genes: ERR2221116.contigs.RAST.CDS.273

168. Lysophospholipase L1 (2-acylglycerophosphoglycerol, n-C16:1) (LPLIPAL1G161), EC 3.1.1.5
   1-Acyl-sn-glycero-3-phosphoglycerol (n-C16:1) + H2O → Glycerophosphoglycerol + H+ + Hexadecenoate (n-C16:1)  (cytoplasm)
   Genes: ERR2221116.contigs.RAST.CDS.273

169. Lysophospholipase L1 (2-acylglycerophosphoglycerol, n-C18:0) (LPLIPAL1G180), EC 3.1.1.5
   1-Acyl-sn-glycero-3-phosphoglycerol (n-C18:0) + H2O → Glycerophosphoglycerol + H+ + octadecanoate (n-C18:0)  (cytoplasm)
   Genes: ERR2221116.contigs.RAST.CDS.273

170. Lysophospholipase L1 (2-acylglycerophosphoglycerol, n-C18:1) (LPLIPAL1G181), EC 3.1.1.5
   1-Acyl-sn-glycero-3-phosphoglycerol (n-C18:1) + H2O → Glycerophosphoglycerol + H+ + octadecenoate (n-C18:1)  (cytoplasm)
   Genes: ERR2221116.contigs.RAST.CDS.273

171. Lysophospholipase L2 (2-acylglycerophosphotidate, n-C12:0) (LPLIPAL2A120), EC 3.1.1.5
   2-dodecanoyl-sn-glycerol 3-phosphate + H2O → laurate + Glycerol 3-phosphate + 2 H+  (cytoplasm)
   Genes: ERR2221116.contigs.RAST.CDS.273

172. Lysophospholipase L2 (2-acylglycerophosphotidate, n-C14:0) (LPLIPAL2A140), EC 3.1.1.5
   2-tetradecanoyl-sn-glycerol 3-phosphate + H2O → Glycerol 3-phosphate + 2 H+ + tetradecanoate (n-C14:0)  (cytoplasm)
   Genes: ERR2221116.contigs.RAST.CDS.273

173. Lysophospholipase L2 (2-acylglycerophosphotidate, n-C14:1) (LPLIPAL2A141), EC 3.1.1.5
   2-tetradec-7-enoyl-sn-glycerol 3-phosphate + H2O → Glycerol 3-phosphate + 2 H+ + tetradecenoate (n-C14:1)  (cytoplasm)
   Genes: ERR2221116.contigs.RAST.CDS.273

174. Lysophospholipase L2 (2-acylglycerophosphotidate, n-C16:0) (LPLIPAL2A160), EC 3.1.1.5
   2-hexadecanoyl-sn-glycerol 3-phosphate + H2O → Glycerol 3-phosphate + 2 H+ + Hexadecanoate (n-C16:0)  (cytoplasm)
   Genes: ERR2221116.contigs.RAST.CDS.273

175. Lysophospholipase L2 (2-acylglycerophosphotidate, n-C16:1) (LPLIPAL2A161), EC 3.1.1.5
   2-hexadec-9-enoyl-sn-glycerol 3-phosphate + H2O → Glycerol 3-phosphate + 2 H+ + Hexadecenoate (n-C16:1)  (cytoplasm)
   Genes: ERR2221116.contigs.RAST.CDS.273

176. Lysophospholipase L2 (2-acylglycerophosphotidate, n-C18:0) (LPLIPAL2A180), EC 3.1.1.5
   2-octadecanoyl-sn-glycerol 3-phosphate + H2O → Glycerol 3-phosphate + 2 H+ + octadecanoate (n-C18:0)  (cytoplasm)
   Genes: ERR2221116.contigs.RAST.CDS.273

177. Lysophospholipase L2 (2-acylglycerophosphotidate, n-C18:1) (LPLIPAL2A181), EC 3.1.1.5
   2-octadec-11-enoyl-sn-glycerol 3-phosphate + H2O → Glycerol 3-phosphate + 2 H+ + octadecenoate (n-C18:1)  (cytoplasm)
   Genes: ERR2221116.contigs.RAST.CDS.273

178. Lysophospholipase L2 (2-acylglycerophosphoethanolamine, n-C12:0) (LPLIPAL2E120), EC 3.1.1.5
   2-Acyl-sn-glycero-3-phosphoethanolamine (n-C12:0) + H2O → laurate + sn-Glycero-3-phosphoethanolamine + H+  (cytoplasm)
   Genes: ERR2221116.contigs.RAST.CDS.273

179. Lysophospholipase L2 (2-acylglycerophosphoethanolamine, n-C14:0) (LPLIPAL2E140), EC 3.1.1.5
   2-Acyl-sn-glycero-3-phosphoethanolamine (n-C14:0) + H2O → sn-Glycero-3-phosphoethanolamine + H+ + tetradecanoate (n-C14:0)  (cytoplasm)
   Genes: ERR2221116.contigs.RAST.CDS.273

180. Lysophospholipase L2 (2-acylglycerophosphoethanolamine, n-C14:1) (LPLIPAL2E141), EC 3.1.1.5
   2-Acyl-sn-glycero-3-phosphoethanolamine (n-C14:1) + H2O → sn-Glycero-3-phosphoethanolamine + H+ + tetradecenoate (n-C14:1)  (cytoplasm)
   Genes: ERR2221116.contigs.RAST.CDS.273

181. Lysophospholipase L2 (2-acylglycerophosphoethanolamine, n-C16:0) (LPLIPAL2E160), EC 3.1.1.5
   2-Acyl-sn-glycero-3-phosphoethanolamine (n-C16:0) + H2O → sn-Glycero-3-phosphoethanolamine + H+ + Hexadecanoate (n-C16:0)  (cytoplasm)
   Genes: ERR2221116.contigs.RAST.CDS.273

182. Lysophospholipase L2 (2-acylglycerophosphoethanolamine, n-C16:1) (LPLIPAL2E161), EC 3.1.1.5
   2-Acyl-sn-glycero-3-phosphoethanolamine (n-C16:1) + H2O → sn-Glycero-3-phosphoethanolamine + H+ + Hexadecenoate (n-C16:1)  (cytoplasm)
   Genes: ERR2221116.contigs.RAST.CDS.273

183. Lysophospholipase L2 (2-acylglycerophosphoethanolamine, n-C18:0) (LPLIPAL2E180), EC 3.1.1.5
   2-Acyl-sn-glycero-3-phosphoethanolamine (n-C18:0) + H2O → sn-Glycero-3-phosphoethanolamine + H+ + octadecanoate (n-C18:0)  (cytoplasm)
   Genes: ERR2221116.contigs.RAST.CDS.273

184. Lysophospholipase L2 (2-acylglycerophosphoethanolamine, n-C18:1) (LPLIPAL2E181), EC 3.1.1.5
   2-Acyl-sn-glycero-3-phosphoethanolamine (n-C18:1) + H2O → sn-Glycero-3-phosphoethanolamine + H+ + octadecenoate (n-C18:1)  (cytoplasm)
   Genes: ERR2221116.contigs.RAST.CDS.273

185. Lysophospholipase L2 (2-acylglycerophosphoglycerol, n-C12:0) (LPLIPAL2G120), EC 3.1.1.5
   2-Acyl-sn-glycero-3-phosphoglycerol (n-C12:0) + H2O → laurate + Glycerophosphoglycerol + H+  (cytoplasm)
   Genes: ERR2221116.contigs.RAST.CDS.273

186. Lysophospholipase L2 (2-acylglycerophosphoglycerol, n-C14:0) (LPLIPAL2G140), EC 3.1.1.5
   2-Acyl-sn-glycero-3-phosphoglycerol (n-C14:0) + H2O → Glycerophosphoglycerol + H+ + tetradecanoate (n-C14:0)  (cytoplasm)
   Genes: ERR2221116.contigs.RAST.CDS.273

187. Lysophospholipase L2 (2-acylglycerophosphoglycerol, n-C14:1) (LPLIPAL2G141), EC 3.1.1.5
   2-Acyl-sn-glycero-3-phosphoglycerol (n-C14:1) + H2O → Glycerophosphoglycerol + H+ + tetradecenoate (n-C14:1)  (cytoplasm)
   Genes: ERR2221116.contigs.RAST.CDS.273

188. Lysophospholipase L2 (2-acylglycerophosphoglycerol, n-C16:0) (LPLIPAL2G160), EC 3.1.1.5
   2-Acyl-sn-glycero-3-phosphoglycerol (n-C16:0) + H2O → Glycerophosphoglycerol + H+ + Hexadecanoate (n-C16:0)  (cytoplasm)
   Genes: ERR2221116.contigs.RAST.CDS.273

189. Lysophospholipase L2 (2-acylglycerophosphoglycerol, n-C16:1) (LPLIPAL2G161), EC 3.1.1.5
   2-Acyl-sn-glycero-3-phosphoglycerol (n-C16:1) + H2O → Glycerophosphoglycerol + H+ + Hexadecenoate (n-C16:1)  (cytoplasm)
   Genes: ERR2221116.contigs.RAST.CDS.273

190. Lysophospholipase L2 (2-acylglycerophosphoglycerol, n-C18:0) (LPLIPAL2G180), EC 3.1.1.5
   2-Acyl-sn-glycero-3-phosphoglycerol (n-C18:0) + H2O → Glycerophosphoglycerol + H+ + octadecanoate (n-C18:0)  (cytoplasm)
   Genes: ERR2221116.contigs.RAST.CDS.273

191. Lysophospholipase L2 (2-acylglycerophosphoglycerol, n-C18:1) (LPLIPAL2G181), EC 3.1.1.5
   2-Acyl-sn-glycero-3-phosphoglycerol (n-C18:1) + H2O → Glycerophosphoglycerol + H+ + octadecenoate (n-C18:1)  (cytoplasm)
   Genes: ERR2221116.contigs.RAST.CDS.273